EMBL GEMs Simplicispira psychrophila DSM 11588: Anaplerotic Reactions
Organism: Simplicispira psychrophila DSM 11588
7 reactions and 7 genes.
The model file names no subsystems; reactions are grouped by the subsystem or pathway that their identifiers have in BiGG, VMH, KEGG or MetaCyc, so a group may be only a fragment of its pathway.

reaction | equation | compartment | EC | gene rule | PMID
ICL: Isocitrate lyase | Isocitrate → Glyoxylate + Succinate | cytosol | 4.1.3.1 | WP_027996042.1 | -
MALS: Malate synthase | Acetyl-CoA + Glyoxylate + H2O → CoA + H+ + L-Malate | cytosol | 2.3.3.9 | WP_027996770.1 | -
ME2: Malic enzyme (NADP) | L-Malate + NADP+ → CO2 + NADPH + Pyruvate | cytosol | 1.1.1.40 | WP_037472407.1 | -
PPA: Inorganic diphosphatase | H2O + Diphosphate → H+ + 2 Phosphate | cytosol | 3.6.1.1 | WP_027995697.1 or WP_027995864.1 | -
PPA2: Inorganic triphosphatase | H2O + Inorganic triphosphate → H+ + Phosphate + Diphosphate | cytosol | 3.6.1.25 | WP_027995697.1 | -
PPC: Phosphoenolpyruvate carboxylase | CO2 + H2O + Phosphoenolpyruvate → H+ + Oxaloacetate + Phosphate | cytosol | 4.1.1.31 | WP_037472817.1 | -
PPCK: Phosphoenolpyruvate carboxykinase | ATP + Oxaloacetate → ADP + CO2 + Phosphoenolpyruvate | cytosol | 4.1.1.49 | WP_027996753.1 | -

Genes: WP_027996042.1, WP_027996770.1, WP_037472407.1, WP_027995697.1, WP_027995864.1, WP_037472817.1, WP_027996753.1